MapMan bin: Chromatin organisation > histone chaperone activities > CAF1 histone chaperone complex
Species: Populus trichocarpa
Database: MapMan bin assignment (PLAZA 5.0)
Identifier: 12.2.1
Parent bin: Chromatin organisation > histone chaperone activities
Child terms with annotated genes: Chromatin organisation > histone chaperone activities > CAF1 histone chaperone complex > component CAF1a/FAS1 (2); Chromatin organisation > histone chaperone activities > CAF1 histone chaperone complex > component CAF1b/FAS2 (1); Chromatin organisation > histone chaperone activities > CAF1 histone chaperone complex > component CAF1c/MSI (7)

Chromatin organisation > histone chaperone activities > CAF1 histone chaperone complex > component CAF1a/FAS1 (2):
LOC18096468, LOC7472465

Chromatin organisation > histone chaperone activities > CAF1 histone chaperone complex > component CAF1b/FAS2 (1):
- LOC18100911 (chromatin assembly factor 1 subunit FAS2)

Chromatin organisation > histone chaperone activities > CAF1 histone chaperone complex > component CAF1c/MSI (7):
LOC18096751, LOC18107675, LOC7481463, LOC7469389, LOC7494244, LOC7470405, LOC18100383
